Ascorbate and aldarate metabolism - Clostridioides difficile 630
KEGG pathway cdf00053
Organism: Clostridioides difficile 630 (Prokaryotes > Bacteria > Clostridia > Clostridioides)
Projected from a reference pathway through KEGG orthologs, so not all of it need apply to this organism.
Class: Metabolism > Carbohydrate metabolism

## Reactions
  UDP-glucose => UDP-glucuronate. UDP-glucose + H2O + 2 NAD+ <=> UDP-glucuronate + 2 NADH + 2 H+ (R00286, EC 1.1.1.22). Catalysed by UDPglucose 6-dehydrogenase: rkpK (CD630_27710).
  Ascorbate => L-Ascorbate 6-phosphate. Protein N(pi)-phospho-L-histidine + Ascorbate <=> Protein histidine + L-Ascorbate 6-phosphate (R07671, EC 2.7.1.194). Catalysed by ascorbate PTS system EIIB component: CD630_36300, CD630_25550; ascorbate PTS system EIIC component: CD630_36290, CD630_25530.
  L-Ribulose 5-phosphate <=> D-Xylulose 5-phosphate (R05850, EC 5.1.3.4). Catalysed by L-ribulose-5-phosphate 4-epimerase: araD (CD630_22780), CD630_00450.
  D-Glucuronolactone <=> D-Glucarate. D-Glucuronolactone + NAD+ + 2 H2O <=> D-Glucarate + NADH + H+ (R02957, EC 1.2.1.3). Catalysed by aldehyde dehydrogenase (NAD+): aldH (CD630_22060).
  2,5-Dioxopentanoate <=> 2-Oxoglutarate. 2,5-Dioxopentanoate + NADP+ + H2O <=> 2-Oxoglutarate + NADPH + H+ (R00264, EC 1.2.1.3). Catalysed by aldehyde dehydrogenase (NAD+): aldH.
